Organism: Olea europaea
Source: MapMan bin assignment (PLAZA 5.0)

Genes assigned to this bin (1):
- Oeu040555.1

MapMan bin: Cell cycle organisation > DNA replication > preinitiation > MCM replicative DNA helicase complex > component MCM7
Identifier: 13.2.1.2.6
Parent bin: Cell cycle organisation > DNA replication > preinitiation > MCM replicative DNA helicase complex
